L-phenylalanine degradation in Tropilaelaps mercedesae

Class: Amino-acid degradation. Proteins placed by automatic annotation (unreviewed entries).

Sub-pathway: acetoacetate and fumarate from L-phenylalanine
Step 1 of 6: phenylalanine 4-monooxygenase (EC 1.14.16.1). Genes: BIW11_00463 (A0A1V9XV09)
  (6R)-L-erythro-5,6,7,8-tetrahydrobiopterin + L-phenylalanine + O2 = (4aS,6R)-4a-hydroxy-L-erythro-5,6,7,8-tetrahydrobiopterin + L-tyrosine [RHEA:20273]
Step 2 of 6: tyrosine transaminase (EC 2.6.1.5); aromatic-amino-acid transaminase (EC 2.6.1.57). Genes: BIW11_07063 (A0A1V9XVM7)
  L-tyrosine + 2-oxoglutarate = 3-(4-hydroxyphenyl)pyruvate + L-glutamate [RHEA:15093]
Step 6 of 6: fumarylacetoacetase (EC 3.7.1.2). Genes: BIW11_09880 (A0A1V9XIG0)
  4-fumarylacetoacetate + H2O = acetoacetate + fumarate + H(+) [RHEA:10244]

Not placed at a step:
Other members. Genes: BIW11_03859 (A0A1V9XER4), BIW11_05162 (A0A1V9Y3M0)
